A KEGG organism pathway
Organism: Cedecea lapagei (Prokaryotes > Bacteria > Enterobacteria > Cedecea)
The steps and any description are KEGG's general ones. This genome's genes are matched to them by orthology.

Genes:
mfd (NCTC11466_02775): Transcription-repair-coupling factor [K03723; EC 5.6.2.4]
uvrA (NCTC11466_04285): Excinuclease ABC subunit [K03701]
uvrB (NCTC11466_03195): Excinuclease ABC subunit [K03702]
uvrC (NCTC11466_01693): Excinuclease ABC subunit [K03703]

The pathway described above: Nucleotide excision repair - Cedecea lapagei
KEGG pathway clap03420
Class: Genetic Information Processing > Replication and repair

Nucleotide excision repair (NER) is a mechanism to recognize and repair bulky DNA damage caused by compounds, environmental carcinogens, and exposure to UV-light. In humans hereditary defects in the NER pathway are linked to at least three diseases: xeroderma pigmentosum (XP), Cockayne syndrome (CS), and trichothiodystrophy (TTD). The repair of damaged DNA involves at least 30 polypeptides within two different sub-pathways of NER known as transcription-coupled repair (TCR-NER) and global genome repair (GGR-NER). TCR refers to the expedited repair of lesions located in the actively transcribed strand of genes by RNA polymerase II (RNAP II). In GGR-NER the first step of damage recognition involves XPC-hHR23B complex together with XPE complex (in prokaryotes, uvrAB complex). The following steps of GGR-NER and TCR-NER are similar.
